Organism: Bacillus benzoevorans. Proteins placed by automatic annotation (unreviewed entries).

Sub-pathway: FAD from FMN
Step 1 of 1: FAD synthase (EC 2.7.7.2). Genes: HNR53_003582 (A0A7X0HU57), HNR53_001101 (A0A7X0LUF5)
  FMN + ATP + H(+) = FAD + diphosphate [RHEA:17237]
Step 1 of 1: FAD synthase (EC 2.7.7.2); riboflavin kinase (EC 2.7.1.26). Genes: HNR53_000475 (A0A7X0HN68)
  FMN + ATP + H(+) = FAD + diphosphate [RHEA:17237]
  riboflavin + ATP = FMN + ADP + H(+) [RHEA:14357]

Pathway: FAD biosynthesis (cofactor biosynthesis) in Bacillus benzoevorans.
